Organism: Rattus norvegicus (translated from human by orthology)

Regulation collected from pathway and interaction resources:
- Signalling regulators without a cited paper, each activates [this gene product]: Prkca, Prkcb [Wang]
- A0A0G2JSI8 regulates transcription of [this gene product] [HTRIdb; PMID 20610535]
- Foxp3 regulates transcription of [this gene product] [HTRIdb; PMID 20554955]

Target: A6IIA8
Identifier: A6IIA8